Beta-alanine biosynthesis in Apostasia shenzhenica

Class: Amino-acid biosynthesis. Proteins placed by automatic annotation (unreviewed entries).

Other members. Genes: PYRD (AXF42_Ash017130, A0A2H9ZV52)
